Streptococcus dysgalactiae subsp. equisimilis MGCS35926
=======================================================

Carbohydrate-active enzymes of this genome, by CAZy family (locus or protein name [GenBank protein]).
Taxonomy ID: 119602
Lineage: cellular organisms; Bacteria; Bacillati; Bacillota; Bacilli; Lactobacillales; Streptococcaceae; Streptococcus; Streptococcus dysgalactiae group; Streptococcus dysgalactiae
Glycoside Hydrolases (GH) in 34 proteins; GlycosylTransferases (GT) in 15 proteins; Polysaccharide Lyases (PL) in 2 proteins; Carbohydrate Esterases (CE) in 2 proteins; Carbohydrate-Binding Modules (CBM) in 8 proteins

GH1
  ABVB01_06625 [XHW29625.1]
  ABVB01_07945 [XHW29878.1]
  ABVB01_03145 [XHW30973.1]
GH2
  ABVB01_07890 [XHW29867.1]
  ABVB01_07020 (UidA) [XHW29699.1]
GH3
  ABVB01_06985 [XHW29692.1]
GH13
  ABVB01_10590 (TreC) [XHW30365.1]
  ABVB01_01830 [XHW30736.1]
  ABVB01_02965 [XHW30940.1]
  ABVB01_09410 [XHW30145.1]
  ABVB01_01315 (DexB) [XHW30647.1]
GH23
  ABVB01_04965 [XHW31316.1]
GH25
  ABVB01_03315 [XHW31007.1]
GH32
  ABVB01_09275 [XHW30118.1]
GH35
  ABVB01_03615 [XHW31063.1]
GH38
  ABVB01_07965 [XHW29882.1]
GH73
  ABVB01_09235 [XHW30110.1]
  ABVB01_09070 [XHW30081.1]
  ABVB01_04285 [XHW31189.1]
  ABVB01_04280 [XHW31188.1]
GH77
  ABVB01_06485 (MalQ) [XHW29599.1]
GH84
  ABVB01_07950 [XHW29879.1]
GH88
  ABVB01_03465 [XHW31035.1]
GH92
  ABVB01_07930 [XHW29875.1]
GH125
  ABVB01_07960 [XHW29881.1]
GH170
  ABVB01_06615 (fragment) [XHW31475.1]
GHnc
  ABVB01_09870 [XHW30231.1]
  ABVB01_01575 [XHW30697.1]
  ABVB01_05065 [XHW31333.1]
  ABVB01_10990 [XHW30435.1]
GT2
  ABVB01_02935 [XHW30935.1]
  ABVB01_04005 [XHW31134.1]
  ABVB01_03980 [XHW31130.1]
GT4
  ABVB01_02975 [XHW30942.1]
  ABVB01_03975 (Cps2T) [XHW31129.1]
  ABVB01_04020 [XHW31137.1]
  ABVB01_02970 [XHW30941.1]
GT5
  ABVB01_03820 (GlgA) [XHW31101.1]
GT28
  ABVB01_07535 [XHW29802.1]
GT35
  ABVB01_06480 (GlgP) [XHW29598.1]
GT51
  ABVB01_10440 (Pbp2A) [XHW30338.1]
  ABVB01_00770 (Pbp1B) [XHW30550.1]
  ABVB01_08555 (Pbp1A) [XHW29983.1]
GT119
  ABVB01_03350 [XHW31014.1]
  ABVB01_03700 [XHW31078.1]
PL12
  ABVB01_03445 [XHW31031.1]
CE4
  ABVB01_07090 [XHW29713.1]
CE9
  ABVB01_08725 (NagA) [XHW30016.1]
CBM34+GH13
  ABVB01_06535 [XHW29609.1]
CBM41+CBM41+CBM48+GH13
  ABVB01_01320 [XHW30648.1]
CBM41+CBM48+GH13
  ABVB01_03800 (PulA) [XHW31462.1]
CBM48+GH13
  ABVB01_03805 (GlgB) [XHW31098.1]
CBM50
  ABVB01_02710 [XHW30898.1]
CBM70+PL8
  ABVB01_03495 [XHW31041.1]